AGORA2 Thermus scotoductus SA 01: Glycerophospholipid metabolism
Organism: Thermus scotoductus SA 01
94 reactions and 12 genes.

- 14-methyl-hexa-decanoyl-ACP + CoA <-> acyl carrier protein + fa12coa,Anteiso-C17:0 CoA Anteisoheptadecanoyl-CoA in the cytosol. 14-methyl-hexa-decanoyl-ACP[acyl-carrier-protein] transferase (EC 2.3.1.180), encoded by TSC_RS02885.
- 2-methylbutanoyl-CoA(4-) + acyl carrier protein <-> 2-methylbutanoyl-ACP,2-methylbutyryl-ACP + CoA in the cytosol. 2-methylbutanoyl-CoA[acyl-carrier-protein] transferase (EC 2.3.1.180), encoded by TSC_RS02885.
- 12-methyl-tetra-decanoyl-ACP + CoA <-> acyl carrier protein + fa4coa,Anteiso-C15:0 CoA Anteisopentadecanoyl-CoA in the cytosol. 12-methyl-tetra-decanoyl-ACP[acyl-carrier-protein] transferase (EC 2.3.1.180), encoded by TSC_RS02885.
- acyl carrier protein + isobutyryl-CoA(4-) <-> 2-methylpropionyl-ACP,isobutyryl-ACP + CoA in the cytosol. 2-methylpropionyl-CoA[acyl-carrier-protein] transferase (EC 2.3.1.180), encoded by TSC_RS02885.
- 14-methyl-pentadecanoyl-ACP + CoA <-> acyl carrier protein + fa6coa,Iso-C16:0 CoA Isohexadecanoyl-CoA in the cytosol. 14-methyl-pentadecanoyl-ACP[acyl-carrier-protein] transferase (EC 2.3.1.180), encoded by TSC_RS02885.
- 15-methyl-hexa-decanoyl-ACP + CoA <-> acyl carrier protein + fa11coa, Iso-C17:0 CoA Isoheptadecanoyl-CoA in the cytosol. 15-methyl-hexa-decanoyl-ACP[acyl-carrier-protein] transferase (EC 2.3.1.180), encoded by TSC_RS02885.
- 13-methyl-tetra-decanoyl-ACP + CoA <-> acyl carrier protein + fa3coa,Iso-C15:0 CoA Isopentadecanoyl-CoA in the cytosol. 13-methyl-tetra-decanoyl-ACP[acyl-carrier-protein] transferase (EC 2.3.1.180), encoded by TSC_RS02885.
- 12-methyl-tridecanoyl-ACP + CoA <-> acyl carrier protein + fa1coa,Iso-C14:0 CoA Isotetradecanoyl-CoA in the cytosol. 12-methyl-tridecanoyl-ACP[acyl-carrier-protein] transferase (EC 2.3.1.180), encoded by TSC_RS02885.
- acyl carrier protein + Isovaleryl-CoA <-> 3-methylbutanoyl-ACP,isovaleryl-ACP + CoA in the cytosol. 3-methylbutanoyl-CoA[acyl-carrier-protein] transferase (EC 2.3.1.180), encoded by TSC_RS02885.
- CoA + Palmitoyl-ACP (n-C16:0ACP) <-> acyl carrier protein + Palmitoyl-CoA (n-C16:0CoA) in the cytosol. hexadecanoyl-ACP[acyl-carrier-protein] transferase (EC 2.3.1.180), encoded by TSC_RS02885.
- CoA + Octadecanoyl-ACP (n-C18:0ACP) <-> acyl carrier protein + Stearoyl-CoA (n-C18:0CoA) in the cytosol. stearyl-ACP[acyl-carrier-protein] transferase (EC 2.3.1.180), encoded by TSC_RS02885.
- CoA + Myristoyl-ACP (n-C14:0ACP) <-> acyl carrier protein + Tetradecanoyl-CoA (n-C14:0CoA) in the cytosol. tetradecanoyl-ACP[acyl-carrier-protein] transferase (EC 2.3.1.180), encoded by TSC_RS02885.
- 1-tetradecanoyl-sn-glycerol 3-phosphate + Tetradecanoyl-CoA (n-C14:0CoA) -> CoA + 1,2-ditetradecanoyl-sn-glycerol 3-phosphate in the cytosol. myristoyl-1-acylglycerol-3-phosphate O-acyltransferase (EC 2.3.1.51), encoded by TSC_RS09925.
- CTP + H+ + 1,2-ditetradecanoyl-sn-glycerol 3-phosphate -> CDP-1,2-ditetradecanoylglycerol + Diphosphate in the cytosol. CDP-diacylglycerol synthetase (n-C14:0) (EC 2.7.7.41), encoded by TSC_RS08320.
- 1-octadecanoyl-sn-glycerol 3-phosphate + Stearoyl-CoA (n-C18:0CoA) -> CoA + 1,2-dioctadecanoyl-sn-glycerol 3-phosphate in the cytosol. stearoyl-1-acylglycerol-3-phosphate O-acyltransferase (EC 2.3.1.51), encoded by TSC_RS09925.
- CTP + H+ + 1,2-dioctadecanoyl-sn-glycerol 3-phosphate -> CDP-1,2-dioctadecanoylglycerol + Diphosphate in the cytosol. CDP-diacylglycerol synthetase (n-C18:0) (EC 2.7.7.41), encoded by TSC_RS08320.
- CDP-1,2-dioctadecanoylglycerol + Glycerol 3-phosphate -> CMP + H+ + Phosphatidylglycerophosphate (dioctadecanoyl, n-C18:0) in the cytosol. Phosphatidylglycerol synthase (n-C18:0) (EC 2.7.8.5), no gene assigned.
- H2O + Phosphatidylglycerophosphate (dioctadecanoyl, n-C18:0) -> Phosphatidylglycerol (dioctadecanoyl, n-C18:0) + phosphate in the cytosol. phosphatidylglycerol phosphate phosphatase (n-C18:0) (EC 3.1.3.27), no gene assigned.
- 2 Phosphatidylglycerol (dioctadecanoyl, n-C18:0) <-> cardiolipin (tetraoctadecanoyl, n-C18:0) + Glycerol in the cytosol. stearoyl-cardiolipin synthase (EC 2.7.8.-), no gene assigned.
- 2 Phosphatidylglycerol (14-methyl-hexadecanoyl, anteiso-C17) <-> cardiolipin (14-methyl-hexadecanoyl, anteiso-C17) + Glycerol in the cytosol. anteisoheptadecanoyl-cardiolipin synthase (EC 2.7.8.-), no gene assigned.
- 2 Phosphatidylglycerol (15-methyl-hexadecanoyl, iso-C17) <-> cardiolipin (15-methyl-hexadecanoyl, iso-C17) + Glycerol in the cytosol. isoheptadecanoyl-cardiolipin synthase (EC 2.7.8.-), no gene assigned.
- ATP + Glycerol -> ADP + Glycerol 3-phosphate + H+ in the cytosol. Glycerol Kinase (EC 2.7.1.30), encoded by TSC_RS09395.
- Dodecanoyl-ACP (n-C12:0ACP) + Glycerol 3-phosphate -> 1-acyl-sn-glycerol 3-phosphate(2-) + acyl carrier protein in the cytosol. glycerol-3-phosphate acyltransferase (C12:0) (EC 2.3.1.15), encoded by TSC_RS01765 and (TSC_RS04670 or TSC_RS04180).
- 1-acyl-sn-glycerol 3-phosphate(2-) + Dodecanoyl-ACP (n-C12:0ACP) -> acyl carrier protein + 1,2-didodecanoyl-sn-glycerol 3-phosphate in the cytosol. 1-tetradecanoyl-sn-glycerol 3-phosphate O-acyltransferase (n-C12:0) (EC 2.3.1.51), encoded by TSC_RS09925.
- CTP + H+ + 1,2-didodecanoyl-sn-glycerol 3-phosphate -> CDP-1,2-didodecanoylglycerol + Diphosphate in the cytosol. CDP-diacylglycerol synthetase (n-C12:0) (EC 2.7.7.41), encoded by TSC_RS08320.
- Glycerol 3-phosphate + Myristoyl-ACP (n-C14:0ACP) -> 1-tetradecanoyl-sn-glycerol 3-phosphate + acyl carrier protein in the cytosol. glycerol-3-phosphate acyltransferase (C14:0) (EC 2.3.1.15), encoded by TSC_RS01765 and (TSC_RS04670 or TSC_RS04180).
- 1-tetradecanoyl-sn-glycerol 3-phosphate + Myristoyl-ACP (n-C14:0ACP) -> acyl carrier protein + 1,2-ditetradecanoyl-sn-glycerol 3-phosphate in the cytosol. 1-tetradecanoyl-sn-glycerol 3-phosphate O-acyltransferase (n-C14:0) (EC 2.3.1.51), encoded by TSC_RS09925.
- Glycerol 3-phosphate + cis-tetradec-7-enoyl-[acyl-carrier protein] (n-C14:1) -> 1-tetradec-7-enoyl-sn-glycerol 3-phosphate + acyl carrier protein in the cytosol. glycerol-3-phosphate acyltransferase (C14:1) (EC 2.3.1.15), encoded by TSC_RS01765 and (TSC_RS04670 or TSC_RS04180).
- 1-tetradec-7-enoyl-sn-glycerol 3-phosphate + cis-tetradec-7-enoyl-[acyl-carrier protein] (n-C14:1) -> acyl carrier protein + 1,2-ditetradec-7-enoyl-sn-glycerol 3-phosphate in the cytosol. 1-tetradec-7-enoyl-sn-glycerol 3-phosphate O-acyltransferase (n-C14:1) (EC 2.3.1.51), encoded by TSC_RS09925.
- CTP + H+ + 1,2-ditetradec-7-enoyl-sn-glycerol 3-phosphate -> CDP-1,2-ditetradec-7-enoylglycerol + Diphosphate in the cytosol. CDP-diacylglycerol synthetase (n-C14:1) (EC 2.7.7.41), encoded by TSC_RS08320.
- Glycerol 3-phosphate + Palmitoyl-ACP (n-C16:0ACP) -> 1-hexadecanoyl-sn-glycerol 3-phosphate + acyl carrier protein in the cytosol. glycerol-3-phosphate acyltransferase (C16:0) (EC 2.3.1.15), encoded by TSC_RS01765 and (TSC_RS04180 or TSC_RS04670).
- 1-hexadecanoyl-sn-glycerol 3-phosphate + Palmitoyl-CoA (n-C16:0CoA) -> CoA + 1,2-dihexadecanoyl-sn-glycerol 3-phosphate in the cytosol. palmitoyl-1-acylglycerol-3-phosphate O-acyltransferase (EC 2.3.1.51), encoded by TSC_RS09925.
- CTP + H+ + 1,2-dihexadecanoyl-sn-glycerol 3-phosphate -> CDP-1,2-dihexadecanoylglycerol + Diphosphate in the cytosol. CDP-diacylglycerol synthetase (n-C16:0) (EC 2.7.7.41), encoded by TSC_RS08320.
- 1-hexadecanoyl-sn-glycerol 3-phosphate + Palmitoyl-ACP (n-C16:0ACP) -> acyl carrier protein + 1,2-dihexadecanoyl-sn-glycerol 3-phosphate in the cytosol. 1-hexadecanoyl-sn-glycerol 3-phosphate O-acyltransferase (n-C16:0) (EC 2.3.1.51), encoded by TSC_RS09925.
- Glycerol 3-phosphate + cis-hexadec-9-enoyl-[acyl-carrier protein] (n-C16:1) -> 1-hexadec-9-enoyl-sn-glycerol 3-phosphate + acyl carrier protein in the cytosol. glycerol-3-phosphate acyltransferase (C16:1) (EC 2.3.1.15), encoded by TSC_RS01765 and (TSC_RS04180 or TSC_RS04670).
- 1-hexadec-9-enoyl-sn-glycerol 3-phosphate + cis-hexadec-9-enoyl-[acyl-carrier protein] (n-C16:1) -> acyl carrier protein + 1,2-dihexadec-9-enoyl-sn-glycerol 3-phosphate in the cytosol. 1-hexadec-7-enoyl-sn-glycerol 3-phosphate O-acyltransferase (n-C16:1) (EC 2.3.1.51), encoded by TSC_RS09925.
- CTP + H+ + 1,2-dihexadec-9-enoyl-sn-glycerol 3-phosphate -> CDP-1,2-dihexadec-9-enoylglycerol + Diphosphate in the cytosol. CDP-diacylglycerol synthetase (n-C16:1) (EC 2.7.7.41), encoded by TSC_RS08320.
- Glycerol 3-phosphate + Octadecanoyl-ACP (n-C18:0ACP) -> 1-octadecanoyl-sn-glycerol 3-phosphate + acyl carrier protein in the cytosol. glycerol-3-phosphate acyltransferase (C18:0) (EC 2.3.1.15), encoded by (TSC_RS04180 or TSC_RS04670) and TSC_RS01765.
- 1-octadecanoyl-sn-glycerol 3-phosphate + Octadecanoyl-ACP (n-C18:0ACP) -> acyl carrier protein + 1,2-dioctadecanoyl-sn-glycerol 3-phosphate in the cytosol. 1-octadecanoyl-sn-glycerol 3-phosphate O-acyltransferase (n-C18:0) (EC 2.3.1.51), encoded by TSC_RS09925.
- Glycerol 3-phosphate + cis-octadec-11-enoyl-[acyl-carrier protein] (n-C18:1) -> 1-octadec-11-enoyl-sn-glycerol 3-phosphate + acyl carrier protein in the cytosol. glycerol-3-phosphate acyltransferase (C18:1) (EC 2.3.1.15), encoded by TSC_RS01765 and (TSC_RS04670 or TSC_RS04180).
- 1-octadec-11-enoyl-sn-glycerol 3-phosphate + cis-octadec-11-enoyl-[acyl-carrier protein] (n-C18:1) -> acyl carrier protein + 1,2-dioctadec-11-enoyl-sn-glycerol 3-phosphate in the cytosol. 1-octadec-7-enoyl-sn-glycerol 3-phosphate O-acyltransferase (n-C18:1) (EC 2.3.1.51), encoded by TSC_RS09925.
- CTP + H+ + 1,2-dioctadec-11-enoyl-sn-glycerol 3-phosphate -> CDP-1,2-dioctadec-11-enoylglycerol + Diphosphate in the cytosol. CDP-diacylglycerol synthetase (n-C18:1) (EC 2.7.7.41), encoded by TSC_RS08320.
- fa4coa,Anteiso-C15:0 CoA Anteisopentadecanoyl-CoA + Glycerol 3-phosphate + H+ -> 1-anteisopentadecanoyl-sn-glycerol 3-phosphate (12-methyl-tetradecanoyl, anteiso-C15) + CoA in the cytosol. anteisopentadecanoyl-glycerol-3-phosphate O-acyltransferase (EC 2.3.1.15), encoded by TSC_RS01765 and (TSC_RS04670 or TSC_RS04180).
- 1-anteisopentadecanoyl-sn-glycerol 3-phosphate (12-methyl-tetradecanoyl, anteiso-C15) + fa4coa,Anteiso-C15:0 CoA Anteisopentadecanoyl-CoA -> CoA + H+ + 1,2-dianteisopentadecanoyl-sn-glycerol 3-phosphate (12-methyl-tetradecanoyl, anteiso-C15) in the cytosol. anteisopentadecanoyl-1-acylglycerol-3-phosphate O-acyltransferase (EC 2.3.1.51), encoded by TSC_RS09925.
- CTP + H+ + 1,2-dianteisopentadecanoyl-sn-glycerol 3-phosphate (12-methyl-tetradecanoyl, anteiso-C15) -> CDP-1,2-dianteisopentadecanoylglycerol (12-methyl-tetradecanoyl, anteiso-C15) + Diphosphate in the cytosol. anteisopentadecanoyl-phosphatidate cytidylyltransferase (EC 2.7.7.41), encoded by TSC_RS08320.
- fa12coa,Anteiso-C17:0 CoA Anteisoheptadecanoyl-CoA + Glycerol 3-phosphate -> 1-anteisoheptadecanoyl-sn-glycerol 3-phosphate (14-methyl-hexadecanoyl, anteiso-C17) + CoA in the cytosol. anteisoheptadecanoyl-glycerol-3-phosphate O-acyltransferase (EC 2.3.1.15), encoded by (TSC_RS04670 or TSC_RS04180) and TSC_RS01765.
- 1-anteisoheptadecanoyl-sn-glycerol 3-phosphate (14-methyl-hexadecanoyl, anteiso-C17) + fa12coa,Anteiso-C17:0 CoA Anteisoheptadecanoyl-CoA -> CoA + 1,2-dianteisoheptadecanoyl-sn-glycerol 3-phosphate (14-methyl-hexadecanoyl, anteiso-C17) in the cytosol. anteisoheptadecanoyl-1-acylglycerol-3-phosphate O-acyltransferase (EC 2.3.1.51), encoded by TSC_RS09925.
- CTP + H+ + 1,2-dianteisoheptadecanoyl-sn-glycerol 3-phosphate (14-methyl-hexadecanoyl, anteiso-C17) -> CDP-1,2-dianteisoheptadecanoylglycerol (14-methyl-hexadecanoyl, anteiso-C17) + Diphosphate in the cytosol. anteisoheptadecanoyl-phosphatidate cytidylyltransferase (EC 2.7.7.41), encoded by TSC_RS08320.
- CDP-1,2-dianteisoheptadecanoylglycerol (14-methyl-hexadecanoyl, anteiso-C17) + Glycerol 3-phosphate -> CMP + H+ + Phosphatidylglycerophosphate (14-methyl-hexadecanoyl, anteiso-C17) in the cytosol. anteisoheptadecanoyl-CDPdiacylglycerolsn-glycerol-3-phosphate 3-phosphatidyltransferase (EC 2.7.8.5), no gene assigned.
- H2O + Phosphatidylglycerophosphate (14-methyl-hexadecanoyl, anteiso-C17) -> Phosphatidylglycerol (14-methyl-hexadecanoyl, anteiso-C17) + phosphate in the cytosol. anteisoheptadecanoyl-Phosphatidylglycerophosphate phosphohydrolase (EC 3.1.3.27), no gene assigned.
- CDP-1,2-dianteisoheptadecanoylglycerol (14-methyl-hexadecanoyl, anteiso-C17) + L-serine -> CMP + H+ + Phosphatidylserine (14-methyl-hexadecanoyl, anteiso-C17) in the cytosol. anteisoheptadecanoyl-CDPdiacylglycerol-serine O-phosphatidyltransferase (EC 2.7.8.8), no gene assigned.
- H+ + Phosphatidylserine (14-methyl-hexadecanoyl, anteiso-C17) -> CO2 + Phosphatidylethanolamine (14-methyl-hexadecanoyl, anteiso-C17) in the cytosol. anteisoheptadecanoyl-phosphatidylserine decarboxylase (EC 4.1.1.65), no gene assigned.
- Glycerol 3-phosphate + H+ + fa1coa,Iso-C14:0 CoA Isotetradecanoyl-CoA -> 1-isotetradecanoyl-sn-glycerol 3-phosphate (12-methyl-tridecanoyl, iso-C14) + CoA in the cytosol. isotetradecanoyl-glycerol-3-phosphate O-acyltransferase (EC 2.3.1.15), encoded by (TSC_RS04670 or TSC_RS04180) and TSC_RS01765.
- 1-isotetradecanoyl-sn-glycerol 3-phosphate (12-methyl-tridecanoyl, iso-C14) + fa1coa,Iso-C14:0 CoA Isotetradecanoyl-CoA -> CoA + H+ + 1,2-diisotetradecanoyl-sn-glycerol 3-phosphate (12-methyl-tridecanoyl, iso-C14) in the cytosol. isotetradecanoyl-1-acylglycerol-3-phosphate O-acyltransferase (EC 2.3.1.51), encoded by TSC_RS09925.
- CTP + H+ + 1,2-diisotetradecanoyl-sn-glycerol 3-phosphate (12-methyl-tridecanoyl, iso-C14) -> CDP-1,2-diisotetradecanoylglycerol (12-methyl-tridecanoyl, iso-C14) + Diphosphate in the cytosol. isotetradecanoyl-phosphatidate cytidylyltransferase (EC 2.7.7.41), encoded by TSC_RS08320.
- Glycerol 3-phosphate + H+ + fa3coa,Iso-C15:0 CoA Isopentadecanoyl-CoA -> 1-isopentadecanoyl-sn-glycerol 3-phosphate (13-methyl-tetradecanoyl, iso-C15) + CoA in the cytosol. isopentadecanoyl-glycerol-3-phosphate O-acyltransferase (EC 2.3.1.15), encoded by TSC_RS01765 and (TSC_RS04670 or TSC_RS04180).
- 1-isopentadecanoyl-sn-glycerol 3-phosphate (13-methyl-tetradecanoyl, iso-C15) + fa3coa,Iso-C15:0 CoA Isopentadecanoyl-CoA -> CoA + H+ + 1,2-diisopentadecanoyl-sn-glycerol 3-phosphate (13-methyl-tetradecanoyl, iso-C15) in the cytosol. isopentadecanoyl-1-acylglycerol-3-phosphate O-acyltransferase (EC 2.3.1.51), encoded by TSC_RS09925.
- CTP + H+ + 1,2-diisopentadecanoyl-sn-glycerol 3-phosphate (13-methyl-tetradecanoyl, iso-C15) -> CDP-1,2-diisopentadecanoylglycerol (13-methyl-tetradecanoyl, iso-C15) + Diphosphate in the cytosol. isopentadecanoyl-phosphatidate cytidylyltransferase (EC 2.7.7.41), encoded by TSC_RS08320.
- Glycerol 3-phosphate + H+ + fa6coa,Iso-C16:0 CoA Isohexadecanoyl-CoA -> 1-isohexadecanoyl-sn-glycerol 3-phosphate (14-methyl-pentadecanoyl, iso-C16) + CoA in the cytosol. isohexadecanoyl-glycerol-3-phosphate O-acyltransferase (EC 2.3.1.15), encoded by (TSC_RS04180 or TSC_RS04670) and TSC_RS01765.
- 1-isohexadecanoyl-sn-glycerol 3-phosphate (14-methyl-pentadecanoyl, iso-C16) + fa6coa,Iso-C16:0 CoA Isohexadecanoyl-CoA -> CoA + H+ + 1,2-diisohexadecanoyl-sn-glycerol 3-phosphate (14-methyl-pentadecanoyl, iso-C16) in the cytosol. isohexadecanoyl-1-acylglycerol-3-phosphate O-acyltransferase (EC 2.3.1.51), encoded by TSC_RS09925.
- CTP + H+ + 1,2-diisohexadecanoyl-sn-glycerol 3-phosphate (14-methyl-pentadecanoyl, iso-C16) -> CDP-1,2-diisohexadecanoylglycerol (14-methyl-pentadecanoyl, iso-C16) + Diphosphate in the cytosol. isohexadecanoyl-phosphatidate cytidylyltransferase (EC 2.7.7.41), encoded by TSC_RS08320.
- Glycerol 3-phosphate + fa11coa, Iso-C17:0 CoA Isoheptadecanoyl-CoA -> 1-isoheptadecanoyl-sn-glycerol 3-phosphate (15-methyl-hexadecanoyl, iso-C17) + CoA in the cytosol. isoheptadecanoyl-glycerol-3-phosphate O-acyltransferase (EC 2.3.1.15), encoded by (TSC_RS04180 or TSC_RS04670) and TSC_RS01765.
- 1-isoheptadecanoyl-sn-glycerol 3-phosphate (15-methyl-hexadecanoyl, iso-C17) + fa11coa, Iso-C17:0 CoA Isoheptadecanoyl-CoA -> CoA + 1,2-diisoheptadecanoyl-sn-glycerol 3-phosphate (15-methyl-hexadecanoyl, iso-C17) in the cytosol. isoheptadecanoyl-1-acylglycerol-3-phosphate O-acyltransferase (EC 2.3.1.51), encoded by TSC_RS09925.
- CTP + H+ + 1,2-diisoheptadecanoyl-sn-glycerol 3-phosphate (15-methyl-hexadecanoyl, iso-C17) -> CDP-1,2-diisoheptadecanoylglycerol (15-methyl-hexadecanoyl, iso-C17) + Diphosphate in the cytosol. isoheptadecanoyl-phosphatidate cytidylyltransferase (EC 2.7.7.41), encoded by TSC_RS08320.
- CDP-1,2-diisoheptadecanoylglycerol (15-methyl-hexadecanoyl, iso-C17) + Glycerol 3-phosphate -> CMP + H+ + Phosphatidylglycerophosphate (15-methyl-hexadecanoyl, iso-C17) in the cytosol. isoheptadecanoyl-CDPdiacylglycerolsn-glycerol-3-phosphate 3-phosphatidyltransferase (EC 2.7.8.5), no gene assigned.
- H2O + Phosphatidylglycerophosphate (15-methyl-hexadecanoyl, iso-C17) -> Phosphatidylglycerol (15-methyl-hexadecanoyl, iso-C17) + phosphate in the cytosol. isoheptadecanoyl-Phosphatidylglycerophosphate phosphohydrolase (EC 3.1.3.27), no gene assigned.
- CDP-1,2-diisoheptadecanoylglycerol (15-methyl-hexadecanoyl, iso-C17) + L-serine -> CMP + H+ + Phosphatidylserine (15-methyl-hexadecanoyl, iso-C17) in the cytosol. isoheptadecanoyl-CDPdiacylglycerol-serine O-phosphatidyltransferase (EC 2.7.8.8), no gene assigned.
- H+ + Phosphatidylserine (15-methyl-hexadecanoyl, iso-C17) -> CO2 + Phosphatidylethanolamine (15-methyl-hexadecanoyl, iso-C17) in the cytosol. isoheptadecanoyl-phosphatidylserine decarboxylase (EC 4.1.1.65), no gene assigned.
- CTP + Glycerol 3-phosphate + H+ -> CDPglycerol + Diphosphate in the cytosol. glycerol-3-phosphate cytidylyltransferase (EC 2.7.7.39), no gene assigned.
- Glycerol 3-phosphate + NAD+ <-> Dihydroxyacetone phosphate + H+ + NADH in the cytosol. Glycerol-3-Phosphate Dehydrogenase (NAD) (EC 1.1.1.94), encoded by TSC_RS01805.
- Dihydroxyacetone phosphate + H2O -> glycerone + phosphate in the cytosol. Alkaline Phosphatase (EC 3.1.3.1), encoded by TSC_RS03910.
- Glycerol 3-phosphate + NADP+ -> Dihydroxyacetone phosphate + H+ + NADPH in the cytosol. glycerol-3-phosphate dehydrogenase (NADP) (EC 1.1.1.94), encoded by TSC_RS01805.
- Glycerol 3-phosphate + Ubiquinone-8 -> Dihydroxyacetone phosphate + Ubiquinol-8 in the cytosol. glycerol-3-phosphate dehydrogenase (ubiquinone-8) (EC 1.1.99.5), encoded by TSC_RS09390.
- Glycerol 3-phosphate + Menaquinone 8 -> Dihydroxyacetone phosphate + Menaquinol 8 in the cytosol. glycerol-3-phosphate dehydrogenase (menaquinone-8) (EC 1.1.99.5), encoded by TSC_RS09390.
- 2-Demethylmenaquinone 8 + Glycerol 3-phosphate -> 2-Demethylmenaquinol 8 + Dihydroxyacetone phosphate in the cytosol. glycerol-3-phosphate dehydrogenase (demethylmenaquinone-8) (EC 1.1.99.5), encoded by TSC_RS09390.
- FAD + Glycerol 3-phosphate -> Dihydroxyacetone phosphate + FADH2 in the cytosol. glycerol 3 phosphate dehydrogenase FAD irreversible, encoded by TSC_RS09390.
- CDP-1,2-dioctadecanoylglycerol + L-serine -> CMP + H+ + phosphatidylserine (dioctadecanoyl, n-C18:0) in the cytosol. Phosphatidylserine syntase (n-C18:0) (EC 2.7.8.8), no gene assigned.
- H+ + phosphatidylserine (dioctadecanoyl, n-C18:0) -> CO2 + phosphatidylethanolamine (dioctadecanoyl, n-C18:0) in the cytosol. Phosphatidylserine decarboxylase (n-C18:0) (EC 4.1.1.65), no gene assigned.
- 1,2-Diacyl-sn-glycerol (didodecanoyl, n-C12:0) + ATP -> ADP + H+ + 1,2-didodecanoyl-sn-glycerol 3-phosphate in the cytosol. diacylglycerol kinase (n-C12:0) (EC 2.7.1.107), encoded by TSC_RS04570.
- 1,2-Diacyl-sn-glycerol (ditetradecanoyl, n-C14:0) + ATP -> ADP + H+ + 1,2-ditetradecanoyl-sn-glycerol 3-phosphate in the cytosol. diacylglycerol kinase (n-C14:0) (EC 2.7.1.107), encoded by TSC_RS04570.
- 1,2-Diacyl-sn-glycerol (ditetradec-7-enoyl, n-C14:1) + ATP -> ADP + H+ + 1,2-ditetradec-7-enoyl-sn-glycerol 3-phosphate in the cytosol. diacylglycerol kinase (n-C14:1) (EC 2.7.1.107), encoded by TSC_RS04570.
- 1,2-Diacyl-sn-glycerol (dihexadecanoyl, n-C16:0) + ATP -> ADP + H+ + 1,2-dihexadecanoyl-sn-glycerol 3-phosphate in the cytosol. diacylglycerol kinase (n-C16:0) (EC 2.7.1.107), encoded by TSC_RS04570.
- 1,2-Diacyl-sn-glycerol (dihexadec-9-enoyl, n-C16:1) + ATP -> ADP + H+ + 1,2-dihexadec-9-enoyl-sn-glycerol 3-phosphate in the cytosol. diacylglycerol kinase (n-C16:1) (EC 2.7.1.107), encoded by TSC_RS04570.
- 1,2-Diacyl-sn-glycerol (dioctadecanoyl, n-C18:0) + ATP -> ADP + H+ + 1,2-dioctadecanoyl-sn-glycerol 3-phosphate in the cytosol. diacylglycerol kinase (n-C18:0) (EC 2.7.1.107), encoded by TSC_RS04570.
- 1,2-Diacyl-sn-glycerol (dioctadec-11-enoyl, n-C18:1) + ATP -> ADP + H+ + 1,2-dioctadec-11-enoyl-sn-glycerol 3-phosphate in the cytosol. diacylglycerol kinase (n-C18:1) (EC 2.7.1.107), encoded by TSC_RS04570.
- sn-Glycero-3-phosphocholine + H2O -> Choline + Glycerol 3-phosphate + H+ in the cytosol. Glycerophosphodiester Phosphodiesterase (Glycerophosphocholine) (EC 3.1.4.2, 3.1.4.46), encoded by TSC_RS12295.
- sn-Glycero-3-phosphoethanolamine + H2O -> Ethanolamine + Glycerol 3-phosphate + H+ in the cytosol. Glycerophosphodiester phosphodiesterase (Glycerophosphoethanolamine) (EC 3.1.4.46), encoded by TSC_RS12295.
- Glycerophosphoglycerol + H2O -> Glycerol 3-phosphate + Glycerol + H+ in the cytosol. Glycerophosphodiester phosphodiesterase (Glycerophosphoglycerol) (EC 3.1.4.46), encoded by TSC_RS12295.
- 1,2-Dianteisoheptadecanoyl-sn-glycerol + ATP -> ADP + H+ + 1,2-dianteisoheptadecanoyl-sn-glycerol 3-phosphate (14-methyl-hexadecanoyl, anteiso-C17) in the cytosol. anteisoheptadecanoyl-Diacylglycerol kinase (EC 2.7.1.107), encoded by TSC_RS04570.
- 1,2-Dianteisopentadecanoyl-sn-glycerol + ATP -> ADP + H+ + 1,2-dianteisopentadecanoyl-sn-glycerol 3-phosphate (12-methyl-tetradecanoyl, anteiso-C15) in the cytosol. anteisopentadecanoyl-Diacylglycerol kinase (EC 2.7.1.107), encoded by TSC_RS04570.
- 1,2-Diisoheptadecanoyl-sn-glycerol + ATP -> ADP + H+ + 1,2-diisoheptadecanoyl-sn-glycerol 3-phosphate (15-methyl-hexadecanoyl, iso-C17) in the cytosol. isoheptadecanoyl-Diacylglycerol kinase (EC 2.7.1.107), encoded by TSC_RS04570.
- 1,2-Diisohexadecanoyl-sn-glycerol + ATP -> ADP + H+ + 1,2-diisohexadecanoyl-sn-glycerol 3-phosphate (14-methyl-pentadecanoyl, iso-C16) in the cytosol. isohexadecanoyl-Diacylglycerol kinase (EC 2.7.1.107), encoded by TSC_RS04570.
- 1,2-Diisopentadecanoyl-sn-glycerol + ATP -> ADP + H+ + 1,2-diisopentadecanoyl-sn-glycerol 3-phosphate (13-methyl-tetradecanoyl, iso-C15) in the cytosol. isopentadecanoyl-Diacylglycerol kinase (EC 2.7.1.107), encoded by TSC_RS04570.
- 1,2-Diisotetradecanoyl-sn-glycerol + ATP -> ADP + H+ + 1,2-diisotetradecanoyl-sn-glycerol 3-phosphate (12-methyl-tridecanoyl, iso-C14) in the cytosol. isotetradecanoyl-Diacylglycerol kinase (EC 2.7.1.107), encoded by TSC_RS04570.